One subsystem of EMBL GEMs Desulfovibrio oxyclinae DSM 11498, a genome-scale metabolic model of Desulfovibrio oxyclinae DSM 11498: 58 reactions and 2 genes.
The model file names no subsystems; reactions are grouped by the subsystem or pathway that their identifiers have in BiGG, VMH, KEGG or MetaCyc, so a group may be only a fragment of its pathway.

1. LalaDgluMdap (tripeptide) transport via diffusion (extracellular to periplasm)
   L-alanine-D-glutamate-meso-2,6-diaminoheptanedioate [extracellular space] <=> L-alanine-D-glutamate-meso-2,6-diaminoheptanedioate [periplasm]

2. Acetate transport via diffusion (extracellular to periplasm)
   Acetate [extracellular space] <=> Acetate [periplasm]
   Genes: WP_018124563.1 or WP_018124851.1

3. GlcNAc-anhMurNAc transport via diffusion (extracellular to periplasm)
   N-Acetyl-D-glucosamine(anhydrous)N-Acetylmuramic acid [extracellular space] <=> N-Acetyl-D-glucosamine(anhydrous)N-Acetylmuramic acid [periplasm]

4. Arsenite transport via diffusion (extracellular to periplasm)
   Arsenite [extracellular space] <=> Arsenite [periplasm]

5. Butyrate transport via diffusion (extracellular to periplasm)
   Butyrate (n-C4:0) [extracellular space] <=> Butyrate (n-C4:0) [periplasm]
   Genes: WP_018124563.1 or WP_018124851.1

6. Calcium (Ca+2) transport via diffusion (extracellular to periplasm), EC 3.6.3.8
   Calcium [extracellular space] <=> Calcium [periplasm]
   Genes: WP_018124563.1 or WP_018124851.1

7. Cadmium (Cd+2) transport via diffusion (extracellular to periplasm)
   Cadmium [extracellular space] <=> Cadmium [periplasm]
   Genes: WP_018124563.1 or WP_018124851.1

8. L-Cysteinylglycine transport via diffusion (extracellular to periplasm)
   Cys-Gly [extracellular space] <=> Cys-Gly [periplasm]

9. Choline transport via diffusion (extracellular to periplasm)
   Choline [extracellular space] <=> Choline [periplasm]

10. Chloride (Cl-1) transport via diffusion (extracellular to periplasm)
   Chloride [extracellular space] <=> Chloride [periplasm]
   Genes: WP_018124563.1 or WP_018124851.1

11. CO2 transport via diffusion (extracellular to periplasm)
   CO2 [extracellular space] <=> CO2 [periplasm]
   Genes: WP_018124563.1 or WP_018124851.1

12. Cobalt (Co+2) transport via diffusion (extracellular to periplasm)
   Co2+ [extracellular space] <=> Co2+ [periplasm]
   Genes: WP_018124563.1 or WP_018124851.1

13. Copper (Cu+2) transport via diffusion (extracellular to periplasm)
   Cu2+ [extracellular space] <=> Cu2+ [periplasm]
   Genes: WP_018124563.1 or WP_018124851.1

14. L-cysteine transport via diffusion (extracellular to periplasm)
   L-Cysteine [extracellular space] <=> L-Cysteine [periplasm]

15. Decanoate transport via diffusion (extracellular to periplasm)
   Decanoate (n-C10:0) [extracellular space] <=> Decanoate (n-C10:0) [periplasm]

16. Ethanol transport via diffusion (extracellular to periplasm)
   Ethanol [extracellular space] <=> Ethanol [periplasm]
   Genes: WP_018124563.1 or WP_018124851.1

17. Iron (II) transport via diffusion (extracellular to periplasm)
   Fe2+ [extracellular space] <=> Fe2+ [periplasm]
   Genes: WP_018124563.1 or WP_018124851.1

18. Iron (III) transport via diffusion (extracellular to periplasm)
   Fe3+ [extracellular space] <=> Fe3+ [periplasm]
   Genes: WP_018124563.1 or WP_018124851.1

19. Formate transport via diffusion (extracellular to periplasm)
   Formate [extracellular space] <=> Formate [periplasm]
   Genes: WP_018124563.1 or WP_018124851.1

20. Glycero-3-phosphoethanolamine transport via diffusion (extracellular to periplasm)
   Sn-Glycero-3-phosphoethanolamine [extracellular space] <=> Sn-Glycero-3-phosphoethanolamine [periplasm]

21. Glycerophoglycerol transport via diffusion (extracellular to periplasm)
   Glycerophosphoglycerol [extracellular space] <=> Glycerophosphoglycerol [periplasm]

22. D-gluconate transport via diffusion (extracellular to periplasm)
   D-Gluconate [extracellular space] <=> D-Gluconate [periplasm]

23. Glucose transport via diffusion (extracellular to periplasm)
   D-Glucose [extracellular space] <=> D-Glucose [periplasm]

24. D-glucuronat transport via diffusion (extracellular to periplasm)
   D-Glucuronate [extracellular space] <=> D-Glucuronate [periplasm]
   Genes: WP_018124563.1 or WP_018124851.1

25. L-glutamine transport via diffusion (extracellular to periplasm)
   L-Glutamine [extracellular space] <=> L-Glutamine [periplasm]

26. Glycine betaine transport via diffusion (extracellular to periplasm)
   Glycine betaine [extracellular space] <=> Glycine betaine [periplasm]

27. Glycerol transport via diffusion (extracellular to periplasm)
   Glycerol [extracellular space] <=> Glycerol [periplasm]
   Genes: WP_018124563.1 or WP_018124851.1

28. H2O transport via diffusion (extracellular to periplasm)
   H2O [extracellular space] <=> H2O [periplasm]
   Genes: WP_018124563.1 or WP_018124851.1 (can also be spontaneous)

29. Hydrogen transport via diffusion (extracellular to periplasm)
   H2 [extracellular space] <=> H2 [periplasm]
   Genes: WP_018124563.1 or WP_018124851.1

30. 3-hydroxycinnamic acid transport via diffusion (extracellular to periplasm)
   3-hydroxycinnamic acid [extracellular space] <=> 3-hydroxycinnamic acid [periplasm]

31. L-histidine transport via diffusion (extracellular to periplasm)
   L-Histidine [extracellular space] <=> L-Histidine [periplasm]

32. 3-(3-hydroxyphenyl)propionate transport via diffusion (extracellular to periplasm)
   3-(3-hydroxy-phenyl)propionate [extracellular space] <=> 3-(3-hydroxy-phenyl)propionate [periplasm]

33. Proton transport via diffusion (extracellular to periplasm)
   H+ [extracellular space] <=> H+ [periplasm]
   Genes: WP_018124563.1 or WP_018124851.1

34. Hypoxanthine transport via diffusion (extracellular to periplasm)
   Hypoxanthine [extracellular space] <=> Hypoxanthine [periplasm]
   Genes: WP_018124563.1 or WP_018124851.1

35. L-isoleucine transport via diffusion (extracellular to periplasm)
   L-Isoleucine [extracellular space] <=> L-Isoleucine [periplasm]
   Genes: WP_018124563.1 or WP_018124851.1

36. Potassium transport via diffusion (extracellular to periplasm)
   Potassium [extracellular space] <=> Potassium [periplasm]
   Genes: WP_018124563.1 or WP_018124851.1

37. L-leucine transport via diffusion (extracellular to periplasm)
   L-Leucine [extracellular space] <=> L-Leucine [periplasm]
   Genes: WP_018124563.1 or WP_018124851.1

38. L-lysine transport via diffusion (extracellular to periplasm)
   L-Lysine [extracellular space] <=> L-Lysine [periplasm]
   Genes: WP_018124563.1 or WP_018124851.1

39. Methanol transport via diffusion (extracellular to periplasm)
   Methanol [extracellular space] <=> Methanol [periplasm]
   Genes: WP_018124563.1 or WP_018124851.1

40. Magnesium (Mg+2) transport via diffusion (extracellular to periplasm)
   Magnesium [extracellular space] <=> Magnesium [periplasm]
   Genes: WP_018124563.1 or WP_018124851.1

41. Manganese (Mn+2) transport via diffusion (extracellular to periplasm)
   Mn2+ [extracellular space] <=> Mn2+ [periplasm]
   Genes: WP_018124563.1 or WP_018124851.1

42. Sodium transport via diffusion (extracellular to periplasm)
   Sodium [extracellular space] <=> Sodium [periplasm]
   Genes: WP_018124563.1 or WP_018124851.1

43. Ammonia transport via diffusion (extracellular to periplasm)
   Ammonium [extracellular space] <=> Ammonium [periplasm]
   Genes: WP_018124563.1 or WP_018124851.1 (can also be spontaneous)

44. Nickel transport via diffusion (extracellular to periplasm)
   Nickel [extracellular space] <=> Nickel [periplasm]
   Genes: WP_018124563.1 or WP_018124851.1

45. Nitrite transport via diffusion (extracellular to periplasm)
   Nitrite [extracellular space] <=> Nitrite [periplasm]
   Genes: WP_018124563.1 or WP_018124851.1

46. Nitrate transport via diffusion (extracellular to periplasm)
   Nitrate [extracellular space] <=> Nitrate [periplasm]
   Genes: WP_018124563.1 or WP_018124851.1

47. Octanoate transport via diffusion (extracellular to periplasm)
   Octanoate (n-C8:0) [extracellular space] <=> Octanoate (n-C8:0) [periplasm]

48. Phosphate transport via diffusion (extracellular to periplasm)
   Phosphate [extracellular space] <=> Phosphate [periplasm]
   Genes: WP_018124563.1 or WP_018124851.1

49. Propionate transport via diffusion
   Propionate (n-C3:0) [extracellular space] <=> Propionate (n-C3:0) [periplasm]
   Genes: WP_018124563.1 or WP_018124851.1

50. L-Prolinylglycine transport via diffusion (extracellular to periplasm)
   L-Prolinylglycine [extracellular space] <=> L-Prolinylglycine [periplasm]

51. Putrescine transport via diffusion (extracellular to periplasm)
   Putrescine [extracellular space] <=> Putrescine [periplasm]

52. Pyruvate transport via diffusion (extracellular to periplasm)
   Pyruvate [extracellular space] <=> Pyruvate [periplasm]
   Genes: WP_018124563.1 or WP_018124851.1

53. Ribose transport via diffusion (extracellular to periplasm)
   D-Ribose [extracellular space] <=> D-Ribose [periplasm]

54. Sulfate transport via diffusion (extracellular to periplasm)
   Sulfate [extracellular space] <=> Sulfate [periplasm]
   Genes: WP_018124563.1 or WP_018124851.1

55. Spermidine transport via diffusion (extracellular to periplasm)
   Spermidine [extracellular space] <=> Spermidine [periplasm]

56. L-threonine transport via diffusion (extracellular to periplasm)
   L-Threonine [extracellular space] <=> L-Threonine [periplasm]

57. L-valine transport via diffusion (extracellular to periplasm)
   L-Valine [extracellular space] <=> L-Valine [periplasm]
   Genes: WP_018124563.1 or WP_018124851.1

58. Zinc (Zn+2) transport via diffusion (extracellular to periplasm)
   Zinc [extracellular space] <=> Zinc [periplasm]
   Genes: WP_018124563.1 or WP_018124851.1

Genes: WP_018124563.1, WP_018124851.1

Subsystem: Transport, Outer Membrane Porin